Organism: Planifilum fimeticola. Proteins placed by automatic annotation (unreviewed entries).

Sub-pathway: IMP from 5-formamido-1-(5-phospho-D-ribosyl)imidazole-4-carboxamide
Step 1 of 1: IMP cyclohydrolase (EC 3.5.4.10); phosphoribosylaminoimidazolecarboxamide formyltransferase (EC 2.1.2.3). Genes: purH (CLV97_13233, A0A2T0LAV4)
  IMP + H2O = 5-formamido-1-(5-phospho-D-ribosyl)imidazole-4-carboxamide [RHEA:18445]
  (6R)-10-formyltetrahydrofolate + 5-amino-1-(5-phospho-beta-D-ribosyl)imidazole-4-carboxamide = 5-formamido-1-(5-phospho-D-ribosyl)imidazole-4-carboxamide + (6S)-5,6,7,8-tetrahydrofolate [RHEA:22192]

Sub-pathway: N(1)-(5-phospho-D-ribosyl)glycinamide from 5-phospho-alpha-D-ribose 1-diphosphate
Step 1 of 2: amidophosphoribosyltransferase (EC 2.4.2.14). Genes: purF (CLV97_13236, A0A2T0LAW5)
  5-phospho-beta-D-ribosylamine + L-glutamate + diphosphate = 5-phospho-alpha-D-ribose 1-diphosphate + L-glutamine + H2O [RHEA:14905]
Step 2 of 2: phosphoribosylamine--glycine ligase (EC 6.3.4.13). Genes: purD (CLV97_13232, A0A2T0LAT1)
  5-phospho-beta-D-ribosylamine + glycine + ATP = N(1)-(5-phospho-beta-D-ribosyl)glycinamide + ADP + phosphate + H(+) [RHEA:17453]

Sub-pathway: N(2)-formyl-N(1)-(5-phospho-D-ribosyl)glycinamide from N(1)-(5-phospho-D-ribosyl)glycinamide (10-formyl THF route)
Step 1 of 1: phosphoribosylglycinamide formyltransferase 1 (EC 2.1.2.2). Genes: purN (CLV97_13234, A0A2T0LAY8)
  N(1)-(5-phospho-beta-D-ribosyl)glycinamide + (6R)-10-formyltetrahydrofolate = N(2)-formyl-N(1)-(5-phospho-beta-D-ribosyl)glycinamide + (6S)-5,6,7,8-tetrahydrofolate + H(+) [RHEA:15053]

Sub-pathway: 5-amino-1-(5-phospho-D-ribosyl)imidazole from N(2)-formyl-N(1)-(5-phospho-D-ribosyl)glycinamide
Step 1 of 2: phosphoribosylformylglycinamidine synthase (EC 6.3.5.3). Genes: purS (CLV97_13239, A0A2T0LAU6), purL (CLV97_13237, A0A2T0LBF2)
  N(2)-formyl-N(1)-(5-phospho-beta-D-ribosyl)glycinamide + L-glutamine + ATP + H2O = 2-formamido-N(1)-(5-O-phospho-beta-D-ribosyl)acetamidine + L-glutamate + ADP + phosphate + H(+) [RHEA:17129]
Step 1 of 2: phosphoribosylformylglycinamidine synthase (EC 6.3.5.3); glutaminase (EC 3.5.1.2). Genes: purQ (CLV97_13238, A0A2T0LAX8)
  N(2)-formyl-N(1)-(5-phospho-beta-D-ribosyl)glycinamide + L-glutamine + ATP + H2O = 2-formamido-N(1)-(5-O-phospho-beta-D-ribosyl)acetamidine + L-glutamate + ADP + phosphate + H(+) [RHEA:17129]
  L-glutamine + H2O = L-glutamate + NH4(+) [RHEA:15889]
Step 2 of 2: phosphoribosylformylglycinamidine cyclo-ligase (EC 6.3.3.1). Genes: purM (CLV97_13235, A0A2T0LAT6)
  2-formamido-N(1)-(5-O-phospho-beta-D-ribosyl)acetamidine + ATP = 5-amino-1-(5-phospho-beta-D-ribosyl)imidazole + ADP + phosphate + H(+) [RHEA:23032]

Sub-pathway: 5-amino-1-(5-phospho-D-ribosyl)imidazole-4-carboxylate from 5-amino-1-(5-phospho-D-ribosyl)imidazole (N5-CAIR route)
Step 1 of 2: 5-(carboxyamino)imidazole ribonucleotide synthase (EC 6.3.4.18). Genes: purK (CLV97_13242, A0A2T0LAU4)
  5-amino-1-(5-phospho-beta-D-ribosyl)imidazole + hydrogencarbonate + ATP = 5-carboxyamino-1-(5-phospho-D-ribosyl)imidazole + ADP + phosphate + 2 H(+) [RHEA:19317]
Step 2 of 2: 5-(carboxyamino)imidazole ribonucleotide mutase (EC 5.4.99.18). Genes: purE (CLV97_13243, A0A2T0LAW1)
  5-carboxyamino-1-(5-phospho-D-ribosyl)imidazole + H(+) = 5-amino-1-(5-phospho-D-ribosyl)imidazole-4-carboxylate [RHEA:13193]

Sub-pathway: 5-amino-1-(5-phospho-D-ribosyl)imidazole-4-carboxamide from 5-amino-1-(5-phospho-D-ribosyl)imidazole-4-carboxylate
Step 1 of 2: phosphoribosylaminoimidazolesuccinocarboxamide synthase (EC 6.3.2.6). Genes: purC (CLV97_13240, A0A2T0LAU9)
  5-amino-1-(5-phospho-D-ribosyl)imidazole-4-carboxylate + L-aspartate + ATP = (2S)-2-[5-amino-1-(5-phospho-beta-D-ribosyl)imidazole-4-carboxamido]succinate + ADP + phosphate + 2 H(+) [RHEA:22628]
Step 2 of 2: adenylosuccinate lyase (EC 4.3.2.2). Genes: CLV97_13241 (A0A2T0LAV9)
  (2S)-2-[5-amino-1-(5-phospho-beta-D-ribosyl)imidazole-4-carboxamido]succinate = 5-amino-1-(5-phospho-beta-D-ribosyl)imidazole-4-carboxamide + fumarate [RHEA:23920]
  N(6)-(1,2-dicarboxyethyl)-AMP = fumarate + AMP [RHEA:16853]

Pathway: IMP biosynthesis via de novo pathway (purine metabolism) in Planifilum fimeticola.
